Bacterial secretion system - Listeria marthii
KEGG pathway lmar03070
Organism: Listeria marthii (Prokaryotes > Bacteria > Bacilli > Listeria)
Derived from the reference map by orthology, which does not show that the pathway is active here.
Class: Environmental Information Processing > Membrane transport

## Genes
  secDF (LAX80_007305): protein translocase subunit SecDF [K12257]
  secE (LAX80_001175): preprotein translocase subunit SecE [K03073]
  secG (LAX80_011830): preprotein translocase subunit SecG [K03075]
  secY (LAX80_012730): preprotein translocase subunit SecY [K03076]
  yajC (LAX80_007315): preprotein translocase subunit YajC [K03210]
  yidC (LAX80_006555): membrane protein insertase YidC [K03217]
  yidC (LAX80_013950): membrane protein insertase YidC [K03217]
  secA2 (LAX80_002610): accessory Sec system translocase SecA2 [K03070; EC 7.4.2.8]
  secA (LAX80_012140): preprotein translocase subunit SecA [K03070; EC 7.4.2.8]
  ftsY (LAX80_008855): signal recognition particle-docking protein FtsY [K03110]
  ffh (LAX80_008845): signal recognition particle protein [K03106; EC 3.6.5.4]
  tatA (LAX80_001635): Sec-independent protein translocase subunit TatA [K03116]
  tatC (LAX80_001630): twin-arginine translocase subunit TatC [K03118]
